1851429.3 (emmamglass/ProbioticsAndWomensHealth): Glycerophospholipid metabolism
Organism: Christensenella intestinihominis
18 reactions and 16 genes.
The model file names no subsystems; reactions are grouped by the subsystem or pathway that their identifiers have in BiGG, VMH, KEGG or MetaCyc, so a group may be only a fragment of its pathway.
Identifiers like lbj:LBJ_1632 are KEGG genes, often of other species, which seem to stand in for this genome's matching genes.

1. Phsophatidyl-L-serine carboxy-lyase, EC 4.1.1.65
   ps_BS + H+ <=> Phosphatidylethanolamine + CO2  (cytosol)
   Genes: lbj:LBJ_1632

2. L-2-Lysophosphatidylethanolamine aldehydohydrolase, EC 3.1.1.5
   L-1-Lysophosphatidylethanolamine + H2O <=> Carboxylic acid + H+ + Glycerophosphoethanolamine  (cytosol)
   Genes: dal:Dalk_2094

3. 1-Acyl-sn-glycero-3-phosphoethanolamine aldehydohydrolase, EC 3.1.1.5
   L-2-Lysophosphatidylethanolamine + H2O <=> Carboxylic acid + H+ + Glycerophosphoethanolamine  (cytosol)
   Genes: dal:Dalk_2094

4. 2-Lysophosphatidylcholine Acylhydrolase, EC 3.1.1.5
   2-Lysolecithin + H2O <=> Carboxylic acid + H+ + Glycerophosphocholine  (cytosol)
   Genes: dal:Dalk_2094

5. Sn-Glycero-3-Phosphocholine Glycerophosphohydrolase, EC 3.1.4.2, 3.1.4.46
   Glycerophosphocholine + H2O => Choline + H+ + Glycerol-3-phosphate  (cytosol)
   Genes: tum:CBW65_17145 or scc:Spico_1458

6. RXN-6841, EC 1.1.5.3, 1.1.99.5
   FAD + Glycerol-3-phosphate <=> Glycerone-phosphate + FADH2  (cytosol)
   Genes: cmiu:B1H56_08125

7. 1.1.1.8-RXN, EC 1.1.1.94
   NAD + Glycerol-3-phosphate <=> NADH + H+ + Glycerone-phosphate  (cytosol)
   Genes: cmiu:B1H56_11860

8. Glycerol-3-Phosphate Dehydrogenase (Nad(P)+)-(Nadp), EC 1.1.1.94
   NADP + Glycerol-3-phosphate <=> NADPH + H+ + Glycerone-phosphate  (cytosol)
   Genes: cmiu:B1H56_11860

9. Sn-Glycerol-1-Phosphate:Nad 2-Oxidoreductase, EC 1.1.1.261
   DL-Glyceryl 1-phosphate + NAD <=> NADH + H+ + Glycerone-phosphate  (cytosol)
   Genes: cmiu:B1H56_02575 or cmiu:B1H56_07925

10. Sn-Glycerol-1-Phosphate:Nadp 2-Oxidoreductase, EC 1.1.1.261
   NADP + DL-Glyceryl 1-phosphate <=> NADPH + H+ + Glycerone-phosphate  (cytosol)
   Genes: cmiu:B1H56_02575 or cmiu:B1H56_07925

11. CDPdiacylglycerol:sn-glycerol-3-phosphate 3-phosphatidyltransferase, EC 2.7.8.5
   CDP-diacylglycerol + Glycerol-3-phosphate <=> CMP + H+ + Phosphatidylglycerophosphate  (cytosol)
   Genes: cmiu:B1H56_03465

12. Phosphatidylglycerophosphate phosphohydrolase, EC 3.1.3.27
   Phosphatidylglycerophosphate + H2O <=> Phosphate + Phosphatidylglycerol  (cytosol)
   Genes: pdh:B9T62_26875

13. cardiolipin synthase, EC 2.7.8.-
   2 Phosphatidylglycerol <=> Cardiolipin + Glycerol  (cytosol)
   Genes: caba:SBC2_45820 or cmiu:B1H56_02490 or xph:XppCFBP6546_13635 or llu:AKJ09_06627

14. CTP:sn-glycerol-3-phosphate cytidylyltransferase, EC 2.7.7.39
   CTP + Glycerol-3-phosphate <=> CDPglycerol + PPi  (cytosol)

15. 2-Acyl-sn-glycero-3-phosphocholine acylhydrolase, EC 3.1.1.5
   3-Lysolecithin + H2O <=> H+ + Glycerophosphocholine + Fatty acid  (cytosol)
   Genes: dal:Dalk_2094

16. Glycerophosphodiester phosphodiesterase (Glycerophosphoethanolamine), EC 3.1.4.2, 3.1.4.46
   Glycerophosphoethanolamine + H2O => Aminoethanol + H+ + Glycerol-3-phosphate  (cytosol)
   Genes: tum:CBW65_17145 or scc:Spico_1458

17. S-adenosylmethionine:diacylglycerylhomoserine N-methyltransferase (diacylglyceryl-N,N,N-trimethylhomoserine-forming)
   DGHS + 3 S-Adenosyl-L-methionine <=> DGTS + 3 S-Adenosyl-homocysteine + 3 H+  (cytosol)
   Genes: ctm:Cabther_B0667

18. CTP:phosphatidate cytidyltransferase, EC 2.7.7.41
   CTP + 1,2-diacyl-sn-glycerol 3-phosphate <=> PPi + CDP-diacylglycerol  (cytosol)
   Genes: cmiu:B1H56_04095

Genes: caba:SBC2_45820, cmiu:B1H56_02490, xph:XppCFBP6546_13635, llu:AKJ09_06627, lbj:LBJ_1632, cmiu:B1H56_08125, tum:CBW65_17145, scc:Spico_1458, dal:Dalk_2094, pdh:B9T62_26875, ctm:Cabther_B0667, cmiu:B1H56_11860, cmiu:B1H56_03465, cmiu:B1H56_02575, cmiu:B1H56_07925, cmiu:B1H56_04095